MapMan bin: Protein modification > phosphorylation > CMGC protein kinase superfamily > CDK protein kinase families > protein kinase (CDKC)
Species: Eucalyptus grandis
Database: MapMan bin assignment (PLAZA 5.0)
Identifier: 18.4.3.1.3
Parent bin: Protein modification > phosphorylation > CMGC protein kinase superfamily > CDK protein kinase families

Genes assigned to this bin (2):
- LOC104418270 (cyclin-dependent kinase C-1)
- LOC104421427 (cyclin-dependent kinase C-2)
